D-ribose degradation in Pseudonaja textilis

Class: Carbohydrate metabolism. Proteins placed by automatic annotation (unreviewed entries).

Sub-pathway: D-ribose 5-phosphate from beta-D-ribopyranose
Step 2 of 2: ribokinase (EC 2.7.1.15). Genes: RBKS (A0A670YGK2)
  D-ribose + ATP = D-ribose 5-phosphate + ADP + H(+) [RHEA:13697]
